Valine, leucine and isoleucine biosynthesis in unclassified Roseburia (metagenomic species pangenome msp_0094)
Subsystem of Gut microbiome atlas model msp_0094, a genome-scale metabolic model of unclassified Roseburia (metagenomic species pangenome msp_0094). It holds 13 reactions.
The model file names no subsystems; reactions are grouped by the subsystem or pathway that their identifiers have in BiGG, VMH, KEGG or MetaCyc, so a group may be only a fragment of its pathway.

1. rxn00735, EC 1.1.1.85
   NADH + CO2 + 2-Oxobutyrate ⇌ NAD + D-erythro-3-Methylmalate  (cytosol)

2. rxn02751
   H2O + Citraconate ⇌ D-erythro-3-Methylmalate  (cytosol)

3. L-Valine:pyruvate aminotransferase (rxn00904), EC 2.6.1.66
   Pyruvate + L-Valine ⇌ L-Alanine + 3-Methyl-2-oxobutanoate  (cytosol)

4. 3-Carboxy-3-hydroxy-4-methylpentanoate 3-methyl-2-oxobutanoate-lyase (rxn00902), EC 2.3.3.13, 4.1.3.12
   H2O + Acetyl-CoA + 3-Methyl-2-oxobutanoate → CoA + H+ + 2-Isopropylmalate  (cytosol)

5. 2-Isopropylmalate hydro-lyase (rxn02789), EC 4.2.1.33
   2-Isopropylmalate ⇌ H2O + 2-Isopropylmaleate  (cytosol)

6. 3-Isopropylmalate hydro-lyase (rxn02811), EC 4.2.1.33
   3-Isopropylmalate ⇌ H2O + 2-Isopropylmaleate  (cytosol)

7. (R)-2-Methylmalate hydro-lyase (rxn02749), EC 4.2.1.35
   D-Citramalate ⇌ H2O + Citraconate  (cytosol)

8. 3-Isopropylmalate:NAD+ oxidoreductase (rxn03062), EC 1.1.1.85
   NAD + 3-Isopropylmalate ⇌ NADH + H+ + 2-isopropyl-3-oxosuccinate  (cytosol)

9. (R)-2,3-Dihydroxy-3-methylbutanoate:NADP+ oxidoreductase (rxn03068), EC 1.1.1.86
   NADPH + H+ + 2-Oxo-3-hydroxyisovalerate → NADP + 2,3-Dihydroxy-isovalerate  (cytosol)

10. 2-aceto-2-hydroxybutanoate synthase (rxn08043), EC 4.1.3.18
   Pyruvate + H+ + 2-Oxobutyrate → CO2 + 2-Aceto-2-hydroxybutanoate  (cytosol)

11. (S)-2-Aceto-2-hydroxybutanoate:NADP+ oxidoreductase (isomerizing) (rxn03436), EC 1.1.1.86, 5.4.99.3
   2-Aceto-2-hydroxybutanoate ⇌ (R)-3-Hydroxy-3-methyl-2-oxopentanoate  (cytosol)

12. (R)-2,3-Dihydroxy-3-methylpentanoate:NADP+ oxidoreductase (rxn03435), EC 1.1.1.86
   NADPH + H+ + (R)-3-Hydroxy-3-methyl-2-oxopentanoate → NADP + 2,3-Dihydroxy-3-methylvalerate  (cytosol)

13. (R)-2,3-Dihydroxy-3-methylpentanoate hydro-lyase (rxn03437), EC 4.2.1.9
   2,3-Dihydroxy-3-methylvalerate → H2O + 3MOP  (cytosol)